LPS core biosynthesis in Pseudoalteromonas tunicata D2

Class: Bacterial outer membrane biogenesis. Proteins placed by automatic annotation (unreviewed entries).

Member: lipid IVA 3-deoxy-D-manno-octulosonic acid transferase (EC 2.4.99.12). Genes: PTD2_13749 (A4C7D4)
  lipid IVA (E. coli) + CMP-3-deoxy-beta-D-manno-octulosonate = alpha-Kdo-(2->6)-lipid IVA (E. coli) + CMP + H(+) [RHEA:28066]
Member: 3-deoxy-D-manno-octulosonic acid kinase (EC 2.7.1.166). Genes: kdkA (PTD2_13729, A4C7D0)
  an alpha-Kdo-(2->6)-lipid IVA + ATP = a 4-O-phospho-alpha-Kdo-(2->6)-lipid IVA + ADP + H(+) [RHEA:74271]
